Biotin biosynthesis in Exiguobacterium oxidotolerans

Class: Cofactor biosynthesis. Proteins placed by automatic annotation (unreviewed entries).

Member: 8-amino-7-oxononanoate synthase (EC 2.3.1.47). Genes: kbl (EXIGUO9Y_360142, A0A653IFD3)
  6-carboxyhexanoyl-[ACP] + L-alanine + H(+) = (8S)-8-amino-7-oxononanoate + holo-[ACP] + CO2 [RHEA:42288]
